Organism: Ostreococcus lucimarinus
Source: MapMan bin assignment (Mercator4 X4, Ensembl Plants 39)

Genes assigned to this bin (1):
- RPL24 (Ribosomal protein L24, component of cytosolic 80S ribosome and 60S large subunit)

MapMan bin: RNA biosynthesis > RNA polymerase II-dependent transcription > miRNA biogenesis > STV1 pri-miRNA recruitment factor
Identifier: 15.3.9.2
Parent bin: RNA biosynthesis > RNA polymerase II-dependent transcription > miRNA biogenesis
